Amino sugar and nucleotide sugar metabolism - Pseudolactococcus piscium
KEGG pathway lpk00520
Organism: Pseudolactococcus piscium (Prokaryotes > Bacteria > Bacilli > Pseudolactococcus)
Genes are placed on KEGG's reference pathway by orthology. The organism may not use every step.
Class: Metabolism > Glycan biosynthesis and metabolism

UDP-MurNAc biosynthesis, Fru-6P => UDP-MurNAc (module M00995, complete in this genome):
Step 1: D-Fructose 6-phosphate => D-Glucosamine 6-phosphate. L-Glutamine + D-Fructose 6-phosphate <=> L-Glutamate + D-Glucosamine 6-phosphate (R00768, EC 2.6.1.16). Catalysed by glutamine---fructose-6-phosphate transaminase (isomerizing): LACPI_1223.
Step 2: D-Glucosamine 6-phosphate <=> alpha-D-Glucosamine 1-phosphate. alpha-D-Glucosamine 1-phosphate <=> D-Glucosamine 6-phosphate (R02060, EC 5.4.2.10). Catalysed by phosphoglucosamine mutase: glmM (LACPI_0663).
Step 3: alpha-D-Glucosamine 1-phosphate => N-Acetyl-alpha-D-glucosamine 1-phosphate. Acetyl-CoA + alpha-D-Glucosamine 1-phosphate <=> CoA + N-Acetyl-alpha-D-glucosamine 1-phosphate (R05332, EC 2.3.1.157). Catalysed by bifunctional UDP-N-acetylglucosamine pyrophosphorylase / glucosamine-1-phosphate N-acetyltransferase: glmU (LACPI_2056).
Step 4: N-Acetyl-alpha-D-glucosamine 1-phosphate => UDP-N-acetyl-alpha-D-glucosamine. UTP + N-Acetyl-alpha-D-glucosamine 1-phosphate <=> Diphosphate + UDP-N-acetyl-alpha-D-glucosamine (R00416, EC 2.7.7.23). Catalysed by bifunctional UDP-N-acetylglucosamine pyrophosphorylase / glucosamine-1-phosphate N-acetyltransferase: glmU.
Step 5: UDP-N-acetyl-alpha-D-glucosamine => UDP-N-acetyl-3-(1-carboxyvinyl)-D-glucosamine. Phosphoenolpyruvate + UDP-N-acetyl-alpha-D-glucosamine <=> UDP-N-acetyl-3-(1-carboxyvinyl)-D-glucosamine + Orthophosphate (R00660, EC 2.5.1.7). Catalysed by UDP-N-acetylglucosamine 1-carboxyvinyltransferase: LACPI_1679, LACPI_2060.
Step 6: UDP-N-acetyl-3-(1-carboxyvinyl)-D-glucosamine => UDP-N-acetylmuramate. UDP-N-acetylmuramate + NAD+ <=> UDP-N-acetyl-3-(1-carboxyvinyl)-D-glucosamine + NADH + H+ (R03191, EC 1.3.1.98). Catalysed by UDP-N-acetylmuramate dehydrogenase: LACPI_1000, LACPI_1257. Alternatively: UDP-N-acetylmuramate + NADP+ <=> UDP-N-acetyl-3-(1-carboxyvinyl)-D-glucosamine + NADPH + H+ (R03192, EC 1.3.1.98). Catalysed by UDP-N-acetylmuramate dehydrogenase: LACPI_1000, LACPI_1257.

UDP-Glc biosynthesis, Glc => UDP-Glc (module M00549, complete in this genome):
Step 1: alpha-D-Glucose => alpha-D-Glucose 6-phosphate. ATP + alpha-D-Glucose <=> ADP + alpha-D-Glucose 6-phosphate (R01786, EC 2.7.1.2). Catalysed by glucokinase: glcK (LACPI_1414).
Step 2: alpha-D-Glucose 6-phosphate <=> D-Glucose 1-phosphate. D-Glucose 1-phosphate <=> alpha-D-Glucose 6-phosphate (R00959, EC 5.4.2.2). Catalysed by phosphoglucomutase: pgcA (LACPI_0565).
Step 3: D-Glucose 1-phosphate <=> UDP-glucose. UTP + D-Glucose 1-phosphate <=> Diphosphate + UDP-glucose (R00289, EC 2.7.7.9). Catalysed by UTP--glucose-1-phosphate uridylyltransferase: LACPI_1272.

UDP-Gal biosynthesis, Gal => UDP-Gal (module M00554, complete in this genome):
Step 1: alpha-D-Galactose => alpha-D-Galactose 1-phosphate. ATP + alpha-D-Galactose <=> ADP + alpha-D-Galactose 1-phosphate (R01092, EC 2.7.1.6). Catalysed by galactokinase: galK (LACPI_0222).
Step 2: alpha-D-Galactose 1-phosphate <=> UDP-alpha-D-galactose. UDP-glucose + alpha-D-Galactose 1-phosphate <=> D-Glucose 1-phosphate + UDP-alpha-D-galactose (R00955, EC 2.7.7.12). Catalysed by UDPglucose--hexose-1-phosphate uridylyltransferase: galT (LACPI_0223).

UDP-Galf biosynthesis, UDP-Glc => UDP-Galf (module M01004, complete in this genome):
Step 1: UDP-glucose <=> UDP-alpha-D-galactose (R00291, EC 5.1.3.2). Catalysed by UDP-glucose 4-epimerase: galE (LACPI_1288).
Step 2: UDP-alpha-D-galactose <=> UDP-alpha-D-galactofuranose (R00505, EC 5.4.99.9). Catalysed by UDP-galactopyranose mutase: LACPI_1003.

Further reactions:
- 1,6-Anhydro-N-acetyl-beta-muramate => N-Acetylmuramic acid 6-phosphate. ATP + 1,6-Anhydro-N-acetyl-beta-muramate + H2O <=> ADP + N-Acetylmuramic acid 6-phosphate (R12755, EC 2.7.1.170). Catalysed by anhydro-N-acetylmuramic acid kinase: LACPI_2253.
- UDP-glucose => UDP-glucuronate. UDP-glucose + H2O + 2 NAD+ <=> UDP-glucuronate + 2 NADH + 2 H+ (R00286, EC 1.1.1.22). Catalysed by UDPglucose 6-dehydrogenase: LACPI_0121.
- D-Fructose 6-phosphate <=> D-Mannose 6-phosphate. D-Mannose 6-phosphate <=> D-Fructose 6-phosphate (R00772, EC 5.3.1.8). Catalysed by mannose-6-phosphate isomerase: manA (LACPI_0552).
- D-Glucosamine 6-phosphate => D-Fructose 6-phosphate. D-Glucosamine 6-phosphate + H2O <=> D-Fructose 6-phosphate + Ammonia (R00765, EC 3.5.99.6). Catalysed by glucosamine-6-phosphate deaminase: nagB (LACPI_1537).
- UDP-N-acetyl-alpha-D-glucosamine <=> UDP-N-acetyl-D-mannosamine (R00420, EC 5.1.3.14). Catalysed by UDP-N-acetylglucosamine 2-epimerase (non-hydrolysing): LACPI_1561.
- N-Acetyl-D-glucosamine 6-phosphate => D-Glucosamine 6-phosphate. N-Acetyl-D-glucosamine 6-phosphate + H2O <=> D-Glucosamine 6-phosphate + Acetate (R02059, EC 3.5.1.25). Catalysed by N-acetylglucosamine-6-phosphate deacetylase: nagA (LACPI_1268).
- Chitobiose => N-Acetyl-D-glucosamine. Chitobiose + H2O <=> 2 N-Acetyl-D-glucosamine (R00022, EC 3.2.1.52). Catalysed by beta-N-acetylhexosaminidase: LACPI_0928.
- N-Acetylmuramic acid 6-phosphate <=> N-Acetyl-D-glucosamine 6-phosphate. (R)-Lactate + N-Acetyl-D-glucosamine 6-phosphate <=> N-Acetylmuramic acid 6-phosphate + H2O (R08555, EC 4.2.1.126). Catalysed by N-acetylmuramic acid 6-phosphate etherase: LACPI_2257.
- alpha-D-Glucose 6-phosphate <=> beta-D-Fructose 6-phosphate (R02740, EC 5.3.1.9). Catalysed by glucose-6-phosphate isomerase: pgi (LACPI_1684).
- alpha-D-Glucose 6-phosphate <=> D-Fructose 6-phosphate (R13199, EC 5.3.1.9). Catalysed by glucose-6-phosphate isomerase: pgi.
- D-Glucose 1-phosphate <=> ADP-glucose. ATP + D-Glucose 1-phosphate <=> Diphosphate + ADP-glucose (R00948, EC 2.7.7.27). Catalysed by glucose-1-phosphate adenylyltransferase: glgC (LACPI_0556), glgD (LACPI_0557).
- 1,4-beta-D-Xylan => D-Xylose. D-Xylose + 1,4-beta-D-Xylan <=> 1,4-beta-D-Xylan + H2O (R01433, EC 3.2.1.37). Catalysed by xylan 1,4-beta-xylosidase: xynB (LACPI_1208).
- UDP-L-arabinose <=> UDP-L-arabinofuranose (R09009, EC 5.4.99.9). Catalysed by UDP-galactopyranose mutase: LACPI_1003.
- D-Mannose => D-Mannose 6-phosphate. Protein N(pi)-phospho-L-histidine + D-Mannose <=> Protein histidine + D-Mannose 6-phosphate (R02630, EC 2.7.1.191). Catalysed by mannose PTS system EIIAB component: manX (LACPI_1457), ptnAB (LACPI_1487); mannose PTS system EIIC component: manY (LACPI_1458), ptnC (LACPI_1486); mannose PTS system EIID component: manZ (LACPI_1459), ptnD (LACPI_1485).
- D-Fructose => D-Fructose 6-phosphate. ATP + D-Fructose <=> ADP + D-Fructose 6-phosphate (R00760, EC 2.7.1.4). Catalysed by fructokinase: scrK (LACPI_1480).

Modules complete in this genome:
- UDP-Glc biosynthesis, Glc => UDP-Glc (M00549)
- UDP-Gal biosynthesis, Gal => UDP-Gal (M00554)
- UDP-GlcNAc biosynthesis, prokaryotes, Fru-6P => UDP-GlcNAc (M00909)
- UDP-MurNAc biosynthesis, Fru-6P => UDP-MurNAc (M00995)
- UDP-Galf biosynthesis, UDP-Glc => UDP-Galf (M01004)
